Organism: Halothiobacillus diazotrophicus. Proteins placed by automatic annotation (unreviewed entries).

Member: 3-deoxy-8-phosphooctulonate synthase (EC 2.5.1.55). Genes: kdsA (A9404_00670, A0A191ZDZ7)
  D-arabinose 5-phosphate + phosphoenolpyruvate + H2O = 3-deoxy-alpha-D-manno-2-octulosonate-8-phosphate + phosphate [RHEA:14053]

Pathway: lipopolysaccharide biosynthesis (bacterial outer membrane biogenesis) in Halothiobacillus diazotrophicus.
